Organism: Marilutibacter spongiae. Proteins placed by automatic annotation (unreviewed entries).

Sub-pathway: FAD from FMN
Step 1 of 1: FAD synthase (EC 2.7.7.2); riboflavin kinase (EC 2.7.1.26). Genes: H4F98_15235 (A0A7W3TP59)
  FMN + ATP + H(+) = FAD + diphosphate [RHEA:17237]
  riboflavin + ATP = FMN + ADP + H(+) [RHEA:14357]

Pathway: FAD biosynthesis (cofactor biosynthesis) in Marilutibacter spongiae.
